Organism: Alligator sinensis. Proteins placed by automatic annotation (unreviewed entries).

Member: 3-hydroxyacyl-[acyl-carrier-protein] dehydratase (EC 4.2.1.59); 3-oxoacyl-[acyl-carrier-protein] reductase (EC 1.1.1.100); beta-ketoacyl-[acyl-carrier-protein] synthase I (EC 2.3.1.41); [acyl-carrier-protein] S-malonyltransferase (EC 2.3.1.39); enoyl-[acyl-carrier-protein] reductase (NADPH, Re-specific) (EC 1.3.1.39); enoyl-[acyl-carrier-protein] reductase (EC 1.3.1.104); oleoyl-[acyl-carrier-protein] hydrolase (EC 3.1.2.14); [acyl-carrier-protein] S-acetyltransferase (EC 2.3.1.38). Genes: FASN (A0A3Q0FS30)
  a (3R)-hydroxyacyl-[ACP] = a (2E)-enoyl-[ACP] + H2O [RHEA:13097]
  (3R)-hydroxydecanoyl-[ACP] = (2E)-decenoyl-[ACP] + H2O [RHEA:41860]
  a (3R)-hydroxyacyl-[ACP] + NADP(+) = a 3-oxoacyl-[ACP] + NADPH + H(+) [RHEA:17397]
  a fatty acyl-[ACP] + malonyl-[ACP] + H(+) = a 3-oxoacyl-[ACP] + holo-[ACP] + CO2 [RHEA:22836]
  holo-[ACP] + malonyl-CoA = malonyl-[ACP] + CoA [RHEA:41792]
  hexanoyl-[ACP] + malonyl-[ACP] + H(+) = 3-oxooctanoyl-[ACP] + holo-[ACP] + CO2 [RHEA:41836]
  tetradecanoyl-[ACP] + malonyl-[ACP] + H(+) = 3-oxohexadecanoyl-[ACP] + holo-[ACP] + CO2 [RHEA:41900]
  octanoyl-[ACP] + malonyl-[ACP] + H(+) = 3-oxodecanoyl-[ACP] + holo-[ACP] + CO2 [RHEA:41852]
  decanoyl-[ACP] + malonyl-[ACP] + H(+) = 3-oxododecanoyl-[ACP] + holo-[ACP] + CO2 [RHEA:41868]
  dodecanoyl-[ACP] + malonyl-[ACP] + H(+) = 3-oxotetradecanoyl-[ACP] + holo-[ACP] + CO2 [RHEA:41884]
  butanoyl-[ACP] + malonyl-[ACP] + H(+) = 3-oxohexanoyl-[ACP] + holo-[ACP] + CO2 [RHEA:41820]
  a 2,3-saturated acyl-[ACP] + NADP(+) = a (2E)-enoyl-[ACP] + NADPH + H(+) [RHEA:22564]
  (3R)-hydroxyhexadecanoyl-[ACP] = (2E)-hexadecenoyl-[ACP] + H2O [RHEA:41908]
  3-oxooctanoyl-[ACP] + NADPH + H(+) = (3R)-hydroxyoctanoyl-[ACP] + NADP(+) [RHEA:41840]
  3-oxohexanoyl-[ACP] + NADPH + H(+) = (3R)-hydroxyhexanoyl-[ACP] + NADP(+) [RHEA:41824]
  hexadecanoyl-[ACP] + malonyl-[ACP] + H(+) = 3-oxooctadecanoyl-[ACP] + holo-[ACP] + CO2 [RHEA:41916]
  (3R)-hydroxybutanoyl-[ACP] = (2E)-butenoyl-[ACP] + H2O [RHEA:41808]
  (3R)-hydroxyhexanoyl-[ACP] = (2E)-hexenoyl-[ACP] + H2O [RHEA:41828]
  3-oxodecanoyl-[ACP] + NADPH + H(+) = (3R)-hydroxydecanoyl-[ACP] + NADP(+) [RHEA:41856]
  (3R)-hydroxytetradecanoyl-[ACP] = (2E)-tetradecenoyl-[ACP] + H2O [RHEA:41892]
  (3R)-hydroxydodecanoyl-[ACP] = (2E)-dodecenoyl-[ACP] + H2O [RHEA:41876]
  (3R)-hydroxyoctanoyl-[ACP] = (2E)-octenoyl-[ACP] + H2O [RHEA:41844]
  3-oxohexadecanoyl-[ACP] + NADPH + H(+) = (3R)-hydroxyhexadecanoyl-[ACP] + NADP(+) [RHEA:41904]
  (2E)-butenoyl-[ACP] + NADPH + H(+) = butanoyl-[ACP] + NADP(+) [RHEA:41812]
  3-oxobutanoyl-[ACP] + NADPH + H(+) = (3R)-hydroxybutanoyl-[ACP] + NADP(+) [RHEA:41804]
  (2E)-hexenoyl-[ACP] + NADPH + H(+) = hexanoyl-[ACP] + NADP(+) [RHEA:41832]
  (2E)-hexadecenoyl-[ACP] + NADPH + H(+) = hexadecanoyl-[ACP] + NADP(+) [RHEA:41912]
  hexadecanoyl-[ACP] + H2O = hexadecanoate + holo-[ACP] + H(+) [RHEA:41932]
  3-oxododecanoyl-[ACP] + NADPH + H(+) = (3R)-hydroxydodecanoyl-[ACP] + NADP(+) [RHEA:41872]
  holo-[ACP] + acetyl-CoA = acetyl-[ACP] + CoA [RHEA:41788]
  acetyl-[ACP] + malonyl-[ACP] + H(+) = 3-oxobutanoyl-[ACP] + holo-[ACP] + CO2 [RHEA:41800]
  3-oxotetradecanoyl-[ACP] + NADPH + H(+) = (3R)-hydroxytetradecanoyl-[ACP] + NADP(+) [RHEA:41888]
  (2E)-tetradecenoyl-[ACP] + NADPH + H(+) = tetradecanoyl-[ACP] + NADP(+) [RHEA:41896]
  tetradecanoyl-[ACP] + H2O = tetradecanoate + holo-[ACP] + H(+) [RHEA:30123]
  (2E)-decenoyl-[ACP] + NADPH + H(+) = decanoyl-[ACP] + NADP(+) [RHEA:41864]
  (2E)-dodecenoyl-[ACP] + NADPH + H(+) = dodecanoyl-[ACP] + NADP(+) [RHEA:41880]
  (2E)-octenoyl-[ACP] + NADPH + H(+) = octanoyl-[ACP] + NADP(+) [RHEA:41848]
  (3R)-hydroxyoctadecanoyl-[ACP] = (2E)-octadecenoyl-[ACP] + H2O [RHEA:41924]
  3-oxooctadecanoyl-[ACP] + NADPH + H(+) = (3R)-hydroxyoctadecanoyl-[ACP] + NADP(+) [RHEA:41920]
  (2E)-octadecenoyl-[ACP] + NADPH + H(+) = octadecanoyl-[ACP] + NADP(+) [RHEA:41928]
Member: 3-hydroxyacyl-[acyl-carrier-protein] dehydratase (EC 4.2.1.59); 3-oxoacyl-[acyl-carrier-protein] reductase (EC 1.1.1.100); beta-ketoacyl-[acyl-carrier-protein] synthase I (EC 2.3.1.41); [acyl-carrier-protein] S-malonyltransferase (EC 2.3.1.39); enoyl-[acyl-carrier-protein] reductase (NADPH, Re-specific) (EC 1.3.1.39); enoyl-[acyl-carrier-protein] reductase (EC 1.3.1.104); oleoyl-[acyl-carrier-protein] hydrolase (EC 3.1.2.14); [acyl-carrier-protein] S-acetyltransferase (EC 2.3.1.38). Genes: FASN (A0A3Q0FT39)
  a (3R)-hydroxyacyl-[ACP] = a (2E)-enoyl-[ACP] + H2O [RHEA:13097]
  (3R)-hydroxydecanoyl-[ACP] = (2E)-decenoyl-[ACP] + H2O [RHEA:41860]
  a (3R)-hydroxyacyl-[ACP] + NADP(+) = a 3-oxoacyl-[ACP] + NADPH + H(+) [RHEA:17397]
  a fatty acyl-[ACP] + malonyl-[ACP] + H(+) = a 3-oxoacyl-[ACP] + holo-[ACP] + CO2 [RHEA:22836]
  holo-[ACP] + malonyl-CoA = malonyl-[ACP] + CoA [RHEA:41792]
  octanoyl-[ACP] + malonyl-[ACP] + H(+) = 3-oxodecanoyl-[ACP] + holo-[ACP] + CO2 [RHEA:41852]
  hexanoyl-[ACP] + malonyl-[ACP] + H(+) = 3-oxooctanoyl-[ACP] + holo-[ACP] + CO2 [RHEA:41836]
  decanoyl-[ACP] + malonyl-[ACP] + H(+) = 3-oxododecanoyl-[ACP] + holo-[ACP] + CO2 [RHEA:41868]
  tetradecanoyl-[ACP] + malonyl-[ACP] + H(+) = 3-oxohexadecanoyl-[ACP] + holo-[ACP] + CO2 [RHEA:41900]
  dodecanoyl-[ACP] + malonyl-[ACP] + H(+) = 3-oxotetradecanoyl-[ACP] + holo-[ACP] + CO2 [RHEA:41884]
  butanoyl-[ACP] + malonyl-[ACP] + H(+) = 3-oxohexanoyl-[ACP] + holo-[ACP] + CO2 [RHEA:41820]
  a 2,3-saturated acyl-[ACP] + NADP(+) = a (2E)-enoyl-[ACP] + NADPH + H(+) [RHEA:22564]
  (3R)-hydroxyhexadecanoyl-[ACP] = (2E)-hexadecenoyl-[ACP] + H2O [RHEA:41908]
  (3R)-hydroxyoctanoyl-[ACP] = (2E)-octenoyl-[ACP] + H2O [RHEA:41844]
  (2E)-butenoyl-[ACP] + NADPH + H(+) = butanoyl-[ACP] + NADP(+) [RHEA:41812]
  3-oxooctanoyl-[ACP] + NADPH + H(+) = (3R)-hydroxyoctanoyl-[ACP] + NADP(+) [RHEA:41840]
  (3R)-hydroxydodecanoyl-[ACP] = (2E)-dodecenoyl-[ACP] + H2O [RHEA:41876]
  (3R)-hydroxybutanoyl-[ACP] = (2E)-butenoyl-[ACP] + H2O [RHEA:41808]
  3-oxohexanoyl-[ACP] + NADPH + H(+) = (3R)-hydroxyhexanoyl-[ACP] + NADP(+) [RHEA:41824]
  hexadecanoyl-[ACP] + malonyl-[ACP] + H(+) = 3-oxooctadecanoyl-[ACP] + holo-[ACP] + CO2 [RHEA:41916]
  3-oxobutanoyl-[ACP] + NADPH + H(+) = (3R)-hydroxybutanoyl-[ACP] + NADP(+) [RHEA:41804]
  (3R)-hydroxyhexanoyl-[ACP] = (2E)-hexenoyl-[ACP] + H2O [RHEA:41828]
  3-oxodecanoyl-[ACP] + NADPH + H(+) = (3R)-hydroxydecanoyl-[ACP] + NADP(+) [RHEA:41856]
  (3R)-hydroxytetradecanoyl-[ACP] = (2E)-tetradecenoyl-[ACP] + H2O [RHEA:41892]
  3-oxohexadecanoyl-[ACP] + NADPH + H(+) = (3R)-hydroxyhexadecanoyl-[ACP] + NADP(+) [RHEA:41904]
  (2E)-decenoyl-[ACP] + NADPH + H(+) = decanoyl-[ACP] + NADP(+) [RHEA:41864]
  (2E)-dodecenoyl-[ACP] + NADPH + H(+) = dodecanoyl-[ACP] + NADP(+) [RHEA:41880]
  3-oxododecanoyl-[ACP] + NADPH + H(+) = (3R)-hydroxydodecanoyl-[ACP] + NADP(+) [RHEA:41872]
  (2E)-octenoyl-[ACP] + NADPH + H(+) = octanoyl-[ACP] + NADP(+) [RHEA:41848]
  (3R)-hydroxyoctadecanoyl-[ACP] = (2E)-octadecenoyl-[ACP] + H2O [RHEA:41924]
  acetyl-[ACP] + malonyl-[ACP] + H(+) = 3-oxobutanoyl-[ACP] + holo-[ACP] + CO2 [RHEA:41800]
  3-oxotetradecanoyl-[ACP] + NADPH + H(+) = (3R)-hydroxytetradecanoyl-[ACP] + NADP(+) [RHEA:41888]
  hexadecanoyl-[ACP] + H2O = hexadecanoate + holo-[ACP] + H(+) [RHEA:41932]
  (2E)-tetradecenoyl-[ACP] + NADPH + H(+) = tetradecanoyl-[ACP] + NADP(+) [RHEA:41896]
  (2E)-hexenoyl-[ACP] + NADPH + H(+) = hexanoyl-[ACP] + NADP(+) [RHEA:41832]
  (2E)-hexadecenoyl-[ACP] + NADPH + H(+) = hexadecanoyl-[ACP] + NADP(+) [RHEA:41912]
  3-oxooctadecanoyl-[ACP] + NADPH + H(+) = (3R)-hydroxyoctadecanoyl-[ACP] + NADP(+) [RHEA:41920]
  (2E)-octadecenoyl-[ACP] + NADPH + H(+) = octadecanoyl-[ACP] + NADP(+) [RHEA:41928]
  holo-[ACP] + acetyl-CoA = acetyl-[ACP] + CoA [RHEA:41788]
  tetradecanoyl-[ACP] + H2O = tetradecanoate + holo-[ACP] + H(+) [RHEA:30123]
Member: 3-hydroxyacyl-[acyl-carrier-protein] dehydratase (EC 4.2.1.59); 3-oxoacyl-[acyl-carrier-protein] reductase (EC 1.1.1.100); beta-ketoacyl-[acyl-carrier-protein] synthase I (EC 2.3.1.41); [acyl-carrier-protein] S-malonyltransferase (EC 2.3.1.39); enoyl-[acyl-carrier-protein] reductase (NADPH, Re-specific) (EC 1.3.1.39); enoyl-[acyl-carrier-protein] reductase (EC 1.3.1.104); oleoyl-[acyl-carrier-protein] hydrolase (EC 3.1.2.14); [acyl-carrier-protein] S-acetyltransferase (EC 2.3.1.38). Genes: FASN (A0A1U7SUH9)
  a (3R)-hydroxyacyl-[ACP] = a (2E)-enoyl-[ACP] + H2O [RHEA:13097]
  (3R)-hydroxydecanoyl-[ACP] = (2E)-decenoyl-[ACP] + H2O [RHEA:41860]
  a (3R)-hydroxyacyl-[ACP] + NADP(+) = a 3-oxoacyl-[ACP] + NADPH + H(+) [RHEA:17397]
  a fatty acyl-[ACP] + malonyl-[ACP] + H(+) = a 3-oxoacyl-[ACP] + holo-[ACP] + CO2 [RHEA:22836]
  holo-[ACP] + malonyl-CoA = malonyl-[ACP] + CoA [RHEA:41792]
  octanoyl-[ACP] + malonyl-[ACP] + H(+) = 3-oxodecanoyl-[ACP] + holo-[ACP] + CO2 [RHEA:41852]
  dodecanoyl-[ACP] + malonyl-[ACP] + H(+) = 3-oxotetradecanoyl-[ACP] + holo-[ACP] + CO2 [RHEA:41884]
  decanoyl-[ACP] + malonyl-[ACP] + H(+) = 3-oxododecanoyl-[ACP] + holo-[ACP] + CO2 [RHEA:41868]
  hexanoyl-[ACP] + malonyl-[ACP] + H(+) = 3-oxooctanoyl-[ACP] + holo-[ACP] + CO2 [RHEA:41836]
  tetradecanoyl-[ACP] + malonyl-[ACP] + H(+) = 3-oxohexadecanoyl-[ACP] + holo-[ACP] + CO2 [RHEA:41900]
  butanoyl-[ACP] + malonyl-[ACP] + H(+) = 3-oxohexanoyl-[ACP] + holo-[ACP] + CO2 [RHEA:41820]
  a 2,3-saturated acyl-[ACP] + NADP(+) = a (2E)-enoyl-[ACP] + NADPH + H(+) [RHEA:22564]
  (3R)-hydroxyhexadecanoyl-[ACP] = (2E)-hexadecenoyl-[ACP] + H2O [RHEA:41908]
  3-oxobutanoyl-[ACP] + NADPH + H(+) = (3R)-hydroxybutanoyl-[ACP] + NADP(+) [RHEA:41804]
  3-oxohexadecanoyl-[ACP] + NADPH + H(+) = (3R)-hydroxyhexadecanoyl-[ACP] + NADP(+) [RHEA:41904]
  (3R)-hydroxyoctanoyl-[ACP] = (2E)-octenoyl-[ACP] + H2O [RHEA:41844]
  (3R)-hydroxydodecanoyl-[ACP] = (2E)-dodecenoyl-[ACP] + H2O [RHEA:41876]
  (2E)-butenoyl-[ACP] + NADPH + H(+) = butanoyl-[ACP] + NADP(+) [RHEA:41812]
  (3R)-hydroxybutanoyl-[ACP] = (2E)-butenoyl-[ACP] + H2O [RHEA:41808]
  (3R)-hydroxytetradecanoyl-[ACP] = (2E)-tetradecenoyl-[ACP] + H2O [RHEA:41892]
  3-oxohexanoyl-[ACP] + NADPH + H(+) = (3R)-hydroxyhexanoyl-[ACP] + NADP(+) [RHEA:41824]
  hexadecanoyl-[ACP] + malonyl-[ACP] + H(+) = 3-oxooctadecanoyl-[ACP] + holo-[ACP] + CO2 [RHEA:41916]
  3-oxooctanoyl-[ACP] + NADPH + H(+) = (3R)-hydroxyoctanoyl-[ACP] + NADP(+) [RHEA:41840]
  (3R)-hydroxyhexanoyl-[ACP] = (2E)-hexenoyl-[ACP] + H2O [RHEA:41828]
  3-oxodecanoyl-[ACP] + NADPH + H(+) = (3R)-hydroxydecanoyl-[ACP] + NADP(+) [RHEA:41856]
  (2E)-tetradecenoyl-[ACP] + NADPH + H(+) = tetradecanoyl-[ACP] + NADP(+) [RHEA:41896]
  (2E)-decenoyl-[ACP] + NADPH + H(+) = decanoyl-[ACP] + NADP(+) [RHEA:41864]
  (2E)-dodecenoyl-[ACP] + NADPH + H(+) = dodecanoyl-[ACP] + NADP(+) [RHEA:41880]
  acetyl-[ACP] + malonyl-[ACP] + H(+) = 3-oxobutanoyl-[ACP] + holo-[ACP] + CO2 [RHEA:41800]
  3-oxotetradecanoyl-[ACP] + NADPH + H(+) = (3R)-hydroxytetradecanoyl-[ACP] + NADP(+) [RHEA:41888]
  (2E)-octenoyl-[ACP] + NADPH + H(+) = octanoyl-[ACP] + NADP(+) [RHEA:41848]
  (3R)-hydroxyoctadecanoyl-[ACP] = (2E)-octadecenoyl-[ACP] + H2O [RHEA:41924]
  (2E)-octadecenoyl-[ACP] + NADPH + H(+) = octadecanoyl-[ACP] + NADP(+) [RHEA:41928]
  hexadecanoyl-[ACP] + H2O = hexadecanoate + holo-[ACP] + H(+) [RHEA:41932]
  3-oxododecanoyl-[ACP] + NADPH + H(+) = (3R)-hydroxydodecanoyl-[ACP] + NADP(+) [RHEA:41872]
  (2E)-hexenoyl-[ACP] + NADPH + H(+) = hexanoyl-[ACP] + NADP(+) [RHEA:41832]
  (2E)-hexadecenoyl-[ACP] + NADPH + H(+) = hexadecanoyl-[ACP] + NADP(+) [RHEA:41912]
  holo-[ACP] + acetyl-CoA = acetyl-[ACP] + CoA [RHEA:41788]
  3-oxooctadecanoyl-[ACP] + NADPH + H(+) = (3R)-hydroxyoctadecanoyl-[ACP] + NADP(+) [RHEA:41920]
  tetradecanoyl-[ACP] + H2O = tetradecanoate + holo-[ACP] + H(+) [RHEA:30123]
Member: 3-hydroxyacyl-[acyl-carrier-protein] dehydratase (EC 4.2.1.59); 3-oxoacyl-[acyl-carrier-protein] reductase (EC 1.1.1.100); beta-ketoacyl-[acyl-carrier-protein] synthase I (EC 2.3.1.41); [acyl-carrier-protein] S-malonyltransferase (EC 2.3.1.39); enoyl-[acyl-carrier-protein] reductase (NADPH, Re-specific) (EC 1.3.1.39); enoyl-[acyl-carrier-protein] reductase (EC 1.3.1.104); [acyl-carrier-protein] S-acetyltransferase (EC 2.3.1.38); oleoyl-[acyl-carrier-protein] hydrolase (EC 3.1.2.14). Genes: FASN (A0A3Q0FXG9)
  a (3R)-hydroxyacyl-[ACP] = a (2E)-enoyl-[ACP] + H2O [RHEA:13097]
  (3R)-hydroxydecanoyl-[ACP] = (2E)-decenoyl-[ACP] + H2O [RHEA:41860]
  a (3R)-hydroxyacyl-[ACP] + NADP(+) = a 3-oxoacyl-[ACP] + NADPH + H(+) [RHEA:17397]
  a fatty acyl-[ACP] + malonyl-[ACP] + H(+) = a 3-oxoacyl-[ACP] + holo-[ACP] + CO2 [RHEA:22836]
  holo-[ACP] + malonyl-CoA = malonyl-[ACP] + CoA [RHEA:41792]
  dodecanoyl-[ACP] + malonyl-[ACP] + H(+) = 3-oxotetradecanoyl-[ACP] + holo-[ACP] + CO2 [RHEA:41884]
  hexanoyl-[ACP] + malonyl-[ACP] + H(+) = 3-oxooctanoyl-[ACP] + holo-[ACP] + CO2 [RHEA:41836]
  decanoyl-[ACP] + malonyl-[ACP] + H(+) = 3-oxododecanoyl-[ACP] + holo-[ACP] + CO2 [RHEA:41868]
  tetradecanoyl-[ACP] + malonyl-[ACP] + H(+) = 3-oxohexadecanoyl-[ACP] + holo-[ACP] + CO2 [RHEA:41900]
  octanoyl-[ACP] + malonyl-[ACP] + H(+) = 3-oxodecanoyl-[ACP] + holo-[ACP] + CO2 [RHEA:41852]
  butanoyl-[ACP] + malonyl-[ACP] + H(+) = 3-oxohexanoyl-[ACP] + holo-[ACP] + CO2 [RHEA:41820]
  a 2,3-saturated acyl-[ACP] + NADP(+) = a (2E)-enoyl-[ACP] + NADPH + H(+) [RHEA:22564]
  (3R)-hydroxyhexadecanoyl-[ACP] = (2E)-hexadecenoyl-[ACP] + H2O [RHEA:41908]
  (2E)-butenoyl-[ACP] + NADPH + H(+) = butanoyl-[ACP] + NADP(+) [RHEA:41812]
  (3R)-hydroxyoctanoyl-[ACP] = (2E)-octenoyl-[ACP] + H2O [RHEA:41844]
  3-oxohexadecanoyl-[ACP] + NADPH + H(+) = (3R)-hydroxyhexadecanoyl-[ACP] + NADP(+) [RHEA:41904]
  (3R)-hydroxydodecanoyl-[ACP] = (2E)-dodecenoyl-[ACP] + H2O [RHEA:41876]
  (3R)-hydroxybutanoyl-[ACP] = (2E)-butenoyl-[ACP] + H2O [RHEA:41808]
  3-oxobutanoyl-[ACP] + NADPH + H(+) = (3R)-hydroxybutanoyl-[ACP] + NADP(+) [RHEA:41804]
  3-oxooctanoyl-[ACP] + NADPH + H(+) = (3R)-hydroxyoctanoyl-[ACP] + NADP(+) [RHEA:41840]
  3-oxohexanoyl-[ACP] + NADPH + H(+) = (3R)-hydroxyhexanoyl-[ACP] + NADP(+) [RHEA:41824]
  hexadecanoyl-[ACP] + malonyl-[ACP] + H(+) = 3-oxooctadecanoyl-[ACP] + holo-[ACP] + CO2 [RHEA:41916]
  (3R)-hydroxyhexanoyl-[ACP] = (2E)-hexenoyl-[ACP] + H2O [RHEA:41828]
  3-oxodecanoyl-[ACP] + NADPH + H(+) = (3R)-hydroxydecanoyl-[ACP] + NADP(+) [RHEA:41856]
  (3R)-hydroxytetradecanoyl-[ACP] = (2E)-tetradecenoyl-[ACP] + H2O [RHEA:41892]
  (2E)-decenoyl-[ACP] + NADPH + H(+) = decanoyl-[ACP] + NADP(+) [RHEA:41864]
  (2E)-dodecenoyl-[ACP] + NADPH + H(+) = dodecanoyl-[ACP] + NADP(+) [RHEA:41880]
  (2E)-tetradecenoyl-[ACP] + NADPH + H(+) = tetradecanoyl-[ACP] + NADP(+) [RHEA:41896]
  acetyl-[ACP] + malonyl-[ACP] + H(+) = 3-oxobutanoyl-[ACP] + holo-[ACP] + CO2 [RHEA:41800]
  3-oxotetradecanoyl-[ACP] + NADPH + H(+) = (3R)-hydroxytetradecanoyl-[ACP] + NADP(+) [RHEA:41888]
  (2E)-octadecenoyl-[ACP] + NADPH + H(+) = octadecanoyl-[ACP] + NADP(+) [RHEA:41928]
  3-oxododecanoyl-[ACP] + NADPH + H(+) = (3R)-hydroxydodecanoyl-[ACP] + NADP(+) [RHEA:41872]
  holo-[ACP] + acetyl-CoA = acetyl-[ACP] + CoA [RHEA:41788]
  hexadecanoyl-[ACP] + H2O = hexadecanoate + holo-[ACP] + H(+) [RHEA:41932]
  (2E)-hexenoyl-[ACP] + NADPH + H(+) = hexanoyl-[ACP] + NADP(+) [RHEA:41832]
  (2E)-hexadecenoyl-[ACP] + NADPH + H(+) = hexadecanoyl-[ACP] + NADP(+) [RHEA:41912]
  (2E)-octenoyl-[ACP] + NADPH + H(+) = octanoyl-[ACP] + NADP(+) [RHEA:41848]
  (3R)-hydroxyoctadecanoyl-[ACP] = (2E)-octadecenoyl-[ACP] + H2O [RHEA:41924]
  tetradecanoyl-[ACP] + H2O = tetradecanoate + holo-[ACP] + H(+) [RHEA:30123]
  3-oxooctadecanoyl-[ACP] + NADPH + H(+) = (3R)-hydroxyoctadecanoyl-[ACP] + NADP(+) [RHEA:41920]
Member: 3-hydroxyacyl-[acyl-carrier-protein] dehydratase (EC 4.2.1.59); 3-oxoacyl-[acyl-carrier-protein] reductase (EC 1.1.1.100); beta-ketoacyl-[acyl-carrier-protein] synthase I (EC 2.3.1.41); [acyl-carrier-protein] S-malonyltransferase (EC 2.3.1.39); enoyl-[acyl-carrier-protein] reductase (NADPH, Re-specific) (EC 1.3.1.39); enoyl-[acyl-carrier-protein] reductase (EC 1.3.1.104); oleoyl-[acyl-carrier-protein] hydrolase (EC 3.1.2.14); [acyl-carrier-protein] S-acetyltransferase (EC 2.3.1.38). Genes: FASN (A0A3Q0FSZ1)
  a (3R)-hydroxyacyl-[ACP] = a (2E)-enoyl-[ACP] + H2O [RHEA:13097]
  (3R)-hydroxydecanoyl-[ACP] = (2E)-decenoyl-[ACP] + H2O [RHEA:41860]
  a (3R)-hydroxyacyl-[ACP] + NADP(+) = a 3-oxoacyl-[ACP] + NADPH + H(+) [RHEA:17397]
  a fatty acyl-[ACP] + malonyl-[ACP] + H(+) = a 3-oxoacyl-[ACP] + holo-[ACP] + CO2 [RHEA:22836]
  holo-[ACP] + malonyl-CoA = malonyl-[ACP] + CoA [RHEA:41792]
  tetradecanoyl-[ACP] + malonyl-[ACP] + H(+) = 3-oxohexadecanoyl-[ACP] + holo-[ACP] + CO2 [RHEA:41900]
  decanoyl-[ACP] + malonyl-[ACP] + H(+) = 3-oxododecanoyl-[ACP] + holo-[ACP] + CO2 [RHEA:41868]
  hexanoyl-[ACP] + malonyl-[ACP] + H(+) = 3-oxooctanoyl-[ACP] + holo-[ACP] + CO2 [RHEA:41836]
  dodecanoyl-[ACP] + malonyl-[ACP] + H(+) = 3-oxotetradecanoyl-[ACP] + holo-[ACP] + CO2 [RHEA:41884]
  octanoyl-[ACP] + malonyl-[ACP] + H(+) = 3-oxodecanoyl-[ACP] + holo-[ACP] + CO2 [RHEA:41852]
  butanoyl-[ACP] + malonyl-[ACP] + H(+) = 3-oxohexanoyl-[ACP] + holo-[ACP] + CO2 [RHEA:41820]
  a 2,3-saturated acyl-[ACP] + NADP(+) = a (2E)-enoyl-[ACP] + NADPH + H(+) [RHEA:22564]
  (3R)-hydroxyhexadecanoyl-[ACP] = (2E)-hexadecenoyl-[ACP] + H2O [RHEA:41908]
  (3R)-hydroxyhexanoyl-[ACP] = (2E)-hexenoyl-[ACP] + H2O [RHEA:41828]
  3-oxodecanoyl-[ACP] + NADPH + H(+) = (3R)-hydroxydecanoyl-[ACP] + NADP(+) [RHEA:41856]
  3-oxohexanoyl-[ACP] + NADPH + H(+) = (3R)-hydroxyhexanoyl-[ACP] + NADP(+) [RHEA:41824]
  hexadecanoyl-[ACP] + malonyl-[ACP] + H(+) = 3-oxooctadecanoyl-[ACP] + holo-[ACP] + CO2 [RHEA:41916]
  (3R)-hydroxybutanoyl-[ACP] = (2E)-butenoyl-[ACP] + H2O [RHEA:41808]
  (3R)-hydroxydodecanoyl-[ACP] = (2E)-dodecenoyl-[ACP] + H2O [RHEA:41876]
  (3R)-hydroxytetradecanoyl-[ACP] = (2E)-tetradecenoyl-[ACP] + H2O [RHEA:41892]
  (3R)-hydroxyoctanoyl-[ACP] = (2E)-octenoyl-[ACP] + H2O [RHEA:41844]
  3-oxohexadecanoyl-[ACP] + NADPH + H(+) = (3R)-hydroxyhexadecanoyl-[ACP] + NADP(+) [RHEA:41904]
  (2E)-butenoyl-[ACP] + NADPH + H(+) = butanoyl-[ACP] + NADP(+) [RHEA:41812]
  3-oxobutanoyl-[ACP] + NADPH + H(+) = (3R)-hydroxybutanoyl-[ACP] + NADP(+) [RHEA:41804]
  3-oxooctanoyl-[ACP] + NADPH + H(+) = (3R)-hydroxyoctanoyl-[ACP] + NADP(+) [RHEA:41840]
  3-oxooctadecanoyl-[ACP] + NADPH + H(+) = (3R)-hydroxyoctadecanoyl-[ACP] + NADP(+) [RHEA:41920]
  hexadecanoyl-[ACP] + H2O = hexadecanoate + holo-[ACP] + H(+) [RHEA:41932]
  holo-[ACP] + acetyl-CoA = acetyl-[ACP] + CoA [RHEA:41788]
  (2E)-hexenoyl-[ACP] + NADPH + H(+) = hexanoyl-[ACP] + NADP(+) [RHEA:41832]
  (2E)-hexadecenoyl-[ACP] + NADPH + H(+) = hexadecanoyl-[ACP] + NADP(+) [RHEA:41912]
  tetradecanoyl-[ACP] + H2O = tetradecanoate + holo-[ACP] + H(+) [RHEA:30123]
  3-oxododecanoyl-[ACP] + NADPH + H(+) = (3R)-hydroxydodecanoyl-[ACP] + NADP(+) [RHEA:41872]
  acetyl-[ACP] + malonyl-[ACP] + H(+) = 3-oxobutanoyl-[ACP] + holo-[ACP] + CO2 [RHEA:41800]
  3-oxotetradecanoyl-[ACP] + NADPH + H(+) = (3R)-hydroxytetradecanoyl-[ACP] + NADP(+) [RHEA:41888]
  (2E)-decenoyl-[ACP] + NADPH + H(+) = decanoyl-[ACP] + NADP(+) [RHEA:41864]
  (2E)-dodecenoyl-[ACP] + NADPH + H(+) = dodecanoyl-[ACP] + NADP(+) [RHEA:41880]
  (2E)-octenoyl-[ACP] + NADPH + H(+) = octanoyl-[ACP] + NADP(+) [RHEA:41848]
  (3R)-hydroxyoctadecanoyl-[ACP] = (2E)-octadecenoyl-[ACP] + H2O [RHEA:41924]
  (2E)-tetradecenoyl-[ACP] + NADPH + H(+) = tetradecanoyl-[ACP] + NADP(+) [RHEA:41896]
  (2E)-octadecenoyl-[ACP] + NADPH + H(+) = octadecanoyl-[ACP] + NADP(+) [RHEA:41928]
Member: 3-hydroxyacyl-[acyl-carrier-protein] dehydratase (EC 4.2.1.59); 3-oxoacyl-[acyl-carrier-protein] reductase (EC 1.1.1.100); beta-ketoacyl-[acyl-carrier-protein] synthase I (EC 2.3.1.41); [acyl-carrier-protein] S-malonyltransferase (EC 2.3.1.39); enoyl-[acyl-carrier-protein] reductase (NADPH, Re-specific) (EC 1.3.1.39); enoyl-[acyl-carrier-protein] reductase (EC 1.3.1.104); [acyl-carrier-protein] S-acetyltransferase (EC 2.3.1.38); oleoyl-[acyl-carrier-protein] hydrolase (EC 3.1.2.14). Genes: FASN (A0A3Q0FSZ8)
  a (3R)-hydroxyacyl-[ACP] = a (2E)-enoyl-[ACP] + H2O [RHEA:13097]
  (3R)-hydroxydecanoyl-[ACP] = (2E)-decenoyl-[ACP] + H2O [RHEA:41860]
  a (3R)-hydroxyacyl-[ACP] + NADP(+) = a 3-oxoacyl-[ACP] + NADPH + H(+) [RHEA:17397]
  a fatty acyl-[ACP] + malonyl-[ACP] + H(+) = a 3-oxoacyl-[ACP] + holo-[ACP] + CO2 [RHEA:22836]
  holo-[ACP] + malonyl-CoA = malonyl-[ACP] + CoA [RHEA:41792]
  tetradecanoyl-[ACP] + malonyl-[ACP] + H(+) = 3-oxohexadecanoyl-[ACP] + holo-[ACP] + CO2 [RHEA:41900]
  decanoyl-[ACP] + malonyl-[ACP] + H(+) = 3-oxododecanoyl-[ACP] + holo-[ACP] + CO2 [RHEA:41868]
  dodecanoyl-[ACP] + malonyl-[ACP] + H(+) = 3-oxotetradecanoyl-[ACP] + holo-[ACP] + CO2 [RHEA:41884]
  hexanoyl-[ACP] + malonyl-[ACP] + H(+) = 3-oxooctanoyl-[ACP] + holo-[ACP] + CO2 [RHEA:41836]
  octanoyl-[ACP] + malonyl-[ACP] + H(+) = 3-oxodecanoyl-[ACP] + holo-[ACP] + CO2 [RHEA:41852]
  butanoyl-[ACP] + malonyl-[ACP] + H(+) = 3-oxohexanoyl-[ACP] + holo-[ACP] + CO2 [RHEA:41820]
  a 2,3-saturated acyl-[ACP] + NADP(+) = a (2E)-enoyl-[ACP] + NADPH + H(+) [RHEA:22564]
  (3R)-hydroxyhexadecanoyl-[ACP] = (2E)-hexadecenoyl-[ACP] + H2O [RHEA:41908]
  (3R)-hydroxytetradecanoyl-[ACP] = (2E)-tetradecenoyl-[ACP] + H2O [RHEA:41892]
  (3R)-hydroxyhexanoyl-[ACP] = (2E)-hexenoyl-[ACP] + H2O [RHEA:41828]
  3-oxodecanoyl-[ACP] + NADPH + H(+) = (3R)-hydroxydecanoyl-[ACP] + NADP(+) [RHEA:41856]
  (2E)-butenoyl-[ACP] + NADPH + H(+) = butanoyl-[ACP] + NADP(+) [RHEA:41812]
  3-oxooctanoyl-[ACP] + NADPH + H(+) = (3R)-hydroxyoctanoyl-[ACP] + NADP(+) [RHEA:41840]
  3-oxohexanoyl-[ACP] + NADPH + H(+) = (3R)-hydroxyhexanoyl-[ACP] + NADP(+) [RHEA:41824]
  hexadecanoyl-[ACP] + malonyl-[ACP] + H(+) = 3-oxooctadecanoyl-[ACP] + holo-[ACP] + CO2 [RHEA:41916]
  (3R)-hydroxydodecanoyl-[ACP] = (2E)-dodecenoyl-[ACP] + H2O [RHEA:41876]
  (3R)-hydroxybutanoyl-[ACP] = (2E)-butenoyl-[ACP] + H2O [RHEA:41808]
  3-oxobutanoyl-[ACP] + NADPH + H(+) = (3R)-hydroxybutanoyl-[ACP] + NADP(+) [RHEA:41804]
  (3R)-hydroxyoctanoyl-[ACP] = (2E)-octenoyl-[ACP] + H2O [RHEA:41844]
  3-oxohexadecanoyl-[ACP] + NADPH + H(+) = (3R)-hydroxyhexadecanoyl-[ACP] + NADP(+) [RHEA:41904]
  holo-[ACP] + acetyl-CoA = acetyl-[ACP] + CoA [RHEA:41788]
  3-oxooctadecanoyl-[ACP] + NADPH + H(+) = (3R)-hydroxyoctadecanoyl-[ACP] + NADP(+) [RHEA:41920]
  tetradecanoyl-[ACP] + H2O = tetradecanoate + holo-[ACP] + H(+) [RHEA:30123]
  (2E)-hexenoyl-[ACP] + NADPH + H(+) = hexanoyl-[ACP] + NADP(+) [RHEA:41832]
  (2E)-hexadecenoyl-[ACP] + NADPH + H(+) = hexadecanoyl-[ACP] + NADP(+) [RHEA:41912]
  acetyl-[ACP] + malonyl-[ACP] + H(+) = 3-oxobutanoyl-[ACP] + holo-[ACP] + CO2 [RHEA:41800]
  3-oxotetradecanoyl-[ACP] + NADPH + H(+) = (3R)-hydroxytetradecanoyl-[ACP] + NADP(+) [RHEA:41888]
  (2E)-decenoyl-[ACP] + NADPH + H(+) = decanoyl-[ACP] + NADP(+) [RHEA:41864]
  (2E)-dodecenoyl-[ACP] + NADPH + H(+) = dodecanoyl-[ACP] + NADP(+) [RHEA:41880]
  (2E)-octadecenoyl-[ACP] + NADPH + H(+) = octadecanoyl-[ACP] + NADP(+) [RHEA:41928]
  (2E)-octenoyl-[ACP] + NADPH + H(+) = octanoyl-[ACP] + NADP(+) [RHEA:41848]
  (3R)-hydroxyoctadecanoyl-[ACP] = (2E)-octadecenoyl-[ACP] + H2O [RHEA:41924]
  hexadecanoyl-[ACP] + H2O = hexadecanoate + holo-[ACP] + H(+) [RHEA:41932]
  (2E)-tetradecenoyl-[ACP] + NADPH + H(+) = tetradecanoyl-[ACP] + NADP(+) [RHEA:41896]
  3-oxododecanoyl-[ACP] + NADPH + H(+) = (3R)-hydroxydodecanoyl-[ACP] + NADP(+) [RHEA:41872]
Member: very-long-chain 3-oxoacyl-CoA synthase (EC 2.3.1.199). Genes: ELOVL1 (A0A1U7RK68), ELOVL7 (A0A1U7S0Q3)
  a very-long-chain acyl-CoA + malonyl-CoA + H(+) = a very-long-chain 3-oxoacyl-CoA + CO2 + CoA [RHEA:32727]
Member: [acyl-carrier-protein] S-malonyltransferase (EC 2.3.1.39). Genes: LOC102387846 (A0A3Q0GPQ3), MCAT (A0A3Q0HBL9)
  holo-[ACP] + malonyl-CoA = malonyl-[ACP] + CoA [RHEA:41792]
Member: very-long-chain (3R)-3-hydroxyacyl-CoA dehydratase (EC 4.2.1.134). Genes: HACD3 (A0A1U7RTR2), HACD2 (A0A1U8DBH7), HACD1 (A0A1U8DWE2), HACD4 (A0A3Q0HPD9)
  a very-long-chain (3R)-3-hydroxyacyl-CoA = a very-long-chain (2E)-enoyl-CoA + H2O [RHEA:45812]
  (3R)-hydroxyhexadecanoyl-CoA = (2E)-hexadecenoyl-CoA + H2O [RHEA:39159]

Pathway: fatty acid biosynthesis (lipid metabolism) in Alligator sinensis.
